Ubiquinone biosynthesis in Litorivita pollutaquae

Class: Cofactor biosynthesis. Proteins placed by automatic annotation (unreviewed entries).

Member: 4-hydroxybenzoate polyprenyltransferase (EC 2.5.1.39). Genes: ubiA (DI396_06700, A0A2V4MMZ7)
  all-trans-octaprenyl diphosphate + 4-hydroxybenzoate = 4-hydroxy-3-(all-trans-octaprenyl)benzoate + diphosphate [RHEA:27782]
Member: 2-methoxy-6-polyprenyl-1,4-benzoquinol methylase (EC 2.1.1.201); demethylmenaquinone methyltransferase (EC 2.1.1.163). Genes: ubiE (DI396_12080, A0A2V4NBD4)
  a 2-methoxy-6-(all-trans-polyprenyl)benzene-1,4-diol + S-adenosyl-L-methionine = a 5-methoxy-2-methyl-3-(all-trans-polyprenyl)benzene-1,4-diol + S-adenosyl-L-homocysteine + H(+) [RHEA:28286]
  a 2-demethylmenaquinol + S-adenosyl-L-methionine = a menaquinol + S-adenosyl-L-homocysteine + H(+) [RHEA:42640]
Member: 3-demethylubiquinol 3-O-methyltransferase (EC 2.1.1.64); 2-polyprenyl-6-hydroxyphenol methylase (EC 2.1.1.222). Genes: ubiG (DI396_09260, A0A2V4MQ20)
  a 3-demethylubiquinol + S-adenosyl-L-methionine = a ubiquinol + S-adenosyl-L-homocysteine + H(+) [RHEA:44380]
  a 3-(all-trans-polyprenyl)benzene-1,2-diol + S-adenosyl-L-methionine = a 2-methoxy-6-(all-trans-polyprenyl)phenol + S-adenosyl-L-homocysteine + H(+) [RHEA:31411]
Other members. Genes: ubiB (DI396_12085, A0A2V4MK07), DI396_01445 (A0A2V4MPY5), ubiV (DI396_12480, A0A2V4NA95), DI396_09635 (A0A2V4ND97), ubiU (DI396_12475, A0A2V4NQY8)
